A KEGG organism pathway
Organism: Paucibacter sediminis (Prokaryotes > Bacteria > Betaproteobacteria > Roseateles)
Derived from the reference map by orthology, which does not show that the pathway is active here.
Only part of this genome's gene assignments is listed here.

## Interactions and regulation (reference wiring, genes placed by orthology)
* Orthophosphate is linked to phoR (relation type not given).
* phoR activates phoB by phosphorylation.
* Nitrogen is linked to glnL (relation type not given).
* glnL activates ntrC by phosphorylation.
* Succinate/(S)-Malate/L-Aspartate is linked to PFX98_19310 [dctB] (relation type not given).
* PFX98_13090 [pilS] activates PFX98_13095 [pilR] by phosphorylation.
* PFX98_13095 [pilR] induces expression of PFX98_05875 [pilA]/PFX98_05880 [pilA]/PFX98_20525 [pilA].
* The complex of PFX98_13235 [pilJ] + PFX98_13240 [chpA] + PFX98_13230 [pilI] activates PFX98_13220 [pilG] and PFX98_13225 [pilH] by phosphorylation.
* The complex of PFX98_15295 [cheA] + PFX98_10025 [aer] group (PFX98_10025 [aer], PFX98_12495 [aer], PFX98_00005 [mcp], PFX98_01470 [mcp], PFX98_01980 [mcp], PFX98_02665 [mcp], PFX98_03665 [mcp], PFX98_05230 [mcp], PFX98_07175 [mcp], PFX98_08125 [mcp], PFX98_08140 [mcp], PFX98_08750 [mcp], PFX98_09000 [mcp], PFX98_11970 [mcp], PFX98_12200 [mcp], PFX98_12480 [mcp], PFX98_12505 [mcp], PFX98_13340 [mcp], PFX98_14325 [mcp], PFX98_14835 [mcp], PFX98_15275 [mcp], PFX98_15280 [mcp], PFX98_15290 [mcp], PFX98_15520 [mcp], PFX98_16390 [mcp], PFX98_17035 [mcp], PFX98_22100 [mcp], PFX98_22145 [mcp], PFX98_23125 [mcp], PFX98_23995 [mcp], PFX98_24120 [mcp]) + PFX98_08135 [cheW] group (PFX98_08135 [cheW], PFX98_11975 [cheW], PFX98_13450 [cheW], PFX98_15285 [cheW]) activates cheY group (cheY, PFX98_10855 [cheY], PFX98_15300 [cheY], PFX98_17365 [cheY]) and PFX98_22945 [cheB] by phosphorylation.
* PFX98_22945 [cheB] inhibits PFX98_10025 [aer] group by demethylation.
* PFX98_22935 [cheR] activates PFX98_10025 [aer] group by methylation.
* Succinate/Fumarate is linked to PFX98_05135 [dctS] (relation type not given).
* flgM inhibits PFX98_15515 [fliA]/PFX98_21245 [fliA].

## Genes
* frdA (PFX98_11885): succinate dehydrogenase flavoprotein subunit [K00244; EC 1.3.5.1]
* frdD (PFX98_11900): succinate dehydrogenase subunit D [K00247]
* narH (PFX98_17285): nitrate reductase / nitrite oxidoreductase, beta subunit [K00371; EC 1.7.5.1, 1.7.99.-]
* narI (PFX98_17295): nitrate reductase gamma subunit [K00374; EC 1.7.5.1, 1.7.99.-]
* ccoN (PFX98_22700): cytochrome c oxidase cbb3-type subunit I [K00404; EC 7.1.1.9]
* ccoO (PFX98_22695): cytochrome c oxidase cbb3-type subunit II [K00405]
* ccoP (PFX98_22685): cytochrome c oxidase cbb3-type subunit III [K00406]
* petA (PFX98_01355): ubiquinol-cytochrome c reductase iron-sulfur subunit [K00411; EC 7.1.1.8]
* PFX98_22935: chemotaxis protein CheR [K00575; EC 2.1.1.80]
* PFX98_21695: [protein-PII] uridylyltransferase [K00990; EC 2.7.7.59]
* PFX98_09475: alkaline phosphatase D family protein [K01113; EC 3.1.3.1]
* PFX98_03490: glutaminase [K01425; EC 3.5.1.2]
* wecB (PFX98_14065): UDP-N-acetylglucosamine 2-epimerase (non-hydrolysing) [K01791; EC 5.1.3.14]
* PFX98_21040: polysaccharide export protein [K01991]
* pstS (PFX98_07460): phosphate transport system substrate-binding protein [K02040]
* pstS (PFX98_21465): phosphate transport system substrate-binding protein [K02040]
* dnaA (PFX98_06845): chromosomal replication initiator protein [K02313]
* flgM (PFX98_15620): (GenBank) flagellar biosynthesis anti-sigma factor FlgM [K02398]
* flgM (PFX98_21230): (GenBank) flagellar biosynthesis anti-sigma factor FlgM [K02398]
* flhC (PFX98_15455): (GenBank) flagellar transcriptional regulator FlhC [K02402]
* flhC (PFX98_15465): (GenBank) flagellar transcriptional regulator FlhC [K02402]
* flhD (PFX98_15450): (GenBank) flagellar transcriptional regulator FlhD [K02403]
* flhD (PFX98_15460): (GenBank) flagellar transcriptional regulator FlhD [K02403]
* PFX98_15515: RNA polymerase sigma factor FliA [K02405]
* PFX98_21245: FliA/WhiG family RNA polymerase sigma factor [K02405]
* PFX98_15430: flagellin [K02406]
* PFX98_15435: flagellin [K02406]
* PFX98_15440: flagellin [K02406]
* PFX98_21345: flagellin [K02406]
* motA (PFX98_15475): (GenBank) flagellar motor stator protein MotA [K02556]
* motA (PFX98_21240): (GenBank) flagellar motor stator protein MotA [K02556]
* PFX98_05875: pilin [K02650]
* PFX98_05880: prepilin-type N-terminal cleavage/methylation domain-containing protein [K02650]
* PFX98_20525: prepilin-type N-terminal cleavage/methylation domain-containing protein [K02650]
* PFX98_13220: response regulator [K02657]
* PFX98_13225: response regulator [K02658]
* PFX98_13230: chemotaxis protein CheW [K02659]
* PFX98_13235: methyl-accepting chemotaxis protein [K02660]
* PFX98_13095: sigma-54 dependent transcriptional regulator [K02667]
* PFX98_13090: ATP-binding protein [K02668; EC 2.7.13.3]
* PFX98_00005: methyl-accepting chemotaxis protein [K03406]
* PFX98_01470: methyl-accepting chemotaxis protein [K03406]
* PFX98_01980: methyl-accepting chemotaxis protein [K03406]
* PFX98_02665: methyl-accepting chemotaxis protein [K03406]
* PFX98_03665: methyl-accepting chemotaxis protein [K03406]
* PFX98_05230: methyl-accepting chemotaxis protein [K03406]
* PFX98_07175: methyl-accepting chemotaxis protein [K03406]
* PFX98_08125: methyl-accepting chemotaxis protein [K03406]
* PFX98_08140: methyl-accepting chemotaxis protein [K03406]
* PFX98_08750: methyl-accepting chemotaxis protein [K03406]
* PFX98_09000: methyl-accepting chemotaxis protein [K03406]
* PFX98_11970: methyl-accepting chemotaxis protein [K03406]
* PFX98_12200: methyl-accepting chemotaxis protein [K03406]
* PFX98_12480: methyl-accepting chemotaxis protein [K03406]
* PFX98_12505: methyl-accepting chemotaxis protein [K03406]
* PFX98_13340: methyl-accepting chemotaxis protein [K03406]
* PFX98_14325: methyl-accepting chemotaxis protein [K03406]
* PFX98_14835: methyl-accepting chemotaxis protein [K03406]
* PFX98_15275: methyl-accepting chemotaxis protein [K03406]
* PFX98_15280: methyl-accepting chemotaxis protein [K03406]
* PFX98_15290: methyl-accepting chemotaxis protein [K03406]
* PFX98_15520: methyl-accepting chemotaxis protein [K03406]
* PFX98_16390: methyl-accepting chemotaxis protein [K03406]
* PFX98_17035: methyl-accepting chemotaxis protein [K03406]
* PFX98_22100: methyl-accepting chemotaxis protein [K03406]
* PFX98_22145: methyl-accepting chemotaxis protein [K03406]
* PFX98_23125: methyl-accepting chemotaxis protein [K03406]
* PFX98_23995: methyl-accepting chemotaxis protein [K03406]
* PFX98_24120: methyl-accepting chemotaxis protein [K03406]
* PFX98_15295: chemotaxis protein CheW [K03407; EC 2.7.13.3]
* PFX98_08135: chemotaxis protein CheW [K03408]
* PFX98_11975: chemotaxis protein CheW [K03408]
* PFX98_13450: chemotaxis protein CheW [K03408]
* PFX98_15285: chemotaxis protein CheW [K03408]
* PFX98_22945: chemotaxis response regulator protein-glutamate methylesterase [K03412; EC 3.1.1.61, 3.5.1.44]
* PFX98_10855: response regulator [K03413]
* PFX98_15300: response regulator [K03413]
* cheY (PFX98_15485): (GenBank) chemotaxis response regulator CheY [K03413]
* PFX98_17365: response regulator transcription factor [K03413]
* PFX98_10025: methyl-accepting chemotaxis protein [K03776]
* PFX98_12495: methyl-accepting chemotaxis protein [K03776]
* PFX98_13240: Hpt domain-containing protein [K06596]
* uraH (PFX98_01040): 5-hydroxyisourate hydrolase [K07127; EC 3.5.2.17]
* msrP (PFX98_02500): methionine sulfoxide reductase catalytic subunit [K07147; EC 1.8.-.-]
* PFX98_06810: FecR domain-containing protein [K07165]
* phoR (PFX98_21435): two-component system, OmpR family, phosphate regulon sensor histidine kinase PhoR [K07636; EC 2.7.13.3]
* phoB (PFX98_21440): two-component system, OmpR family, phosphate regulon response regulator PhoB [K07657]
* glnL (PFX98_24190): two-component system, NtrC family, nitrogen regulation sensor histidine kinase GlnL [K07708; EC 2.7.13.3]
* ntrC (PFX98_24185): two-component system, NtrC family, nitrogen regulation response regulator GlnG [K07712]
* PFX98_23335: tripartite tricarboxylate transporter TctB family protein [K07794]
* PFX98_11360: cytochrome c family protein [K08738]
* PFX98_05385: amino acid ABC transporter substrate-binding protein [K10001]
* PFX98_05370: amino acid ABC transporter ATP-binding protein [K10004; EC 7.4.2.1]
* PFX98_19310: ATP-binding protein [K10125; EC 2.7.13.3]
* PFX98_21135: Crp/Fnr family transcriptional regulator [K10914]
* PFX98_07220: dicarboxylate/amino acid:cation symporter [K11103]
* PFX98_20355: TRAP transporter substrate-binding protein [K11688]
* PFX98_03805: TRAP transporter small permease [K11689]
* PFX98_03800: TRAP transporter large permease subunit [K11690]
* PFX98_05135: ATP-binding protein [K11711; EC 2.7.13.3]

The pathway described above: Two-component system - Paucibacter sediminis
KEGG pathway pais02020
Class: Environmental Information Processing > Signal transduction

Two-component signal transduction systems enable bacteria to sense, respond, and adapt to changes in their environment or in their intracellular state. Each two-component system consists of a sensor protein-histidine kinase (HK) and a response regulator (RR). In the prototypical two-component pathway, the sensor HK phosphorylates its own conserved His residue in response to a signal(s) in the environment. Subsequently, the phosphoryl group of HK is transferred onto a specific Asp residue on the RR. The activated RR can then effect changes in cellular physiology, often by regulating gene expression. Two-component pathways thus often enable cells to sense and respond to stimuli by inducing changes in transcription.
